One subsystem of Gut microbiome atlas model msp_1305, a genome-scale metabolic model of unclassified Lachnoclostridium (metagenomic species pangenome msp_1305): 10 reactions.
The model file names no subsystems; reactions are grouped by the subsystem or pathway that their identifiers have in BiGG, VMH, KEGG or MetaCyc, so a group may be only a fragment of its pathway.

1. 2-Phospho-D-glycerate hydro-lyase, EC 4.2.1.11
   2-Phospho-D-glycerate ⇌ H2O + Phosphoenolpyruvate  (cytosol)

2. ATP:pyruvate O2-phosphotransferase, EC 2.7.1.40
   ADP + Phosphoenolpyruvate → ATP + Pyruvate  (cytosol)

3. pyruvate:thiamin diphosphate acetaldehydetransferase, EC 1.2.4.1, 2.2.1.6, 4.1.1.1
   Pyruvate + TPP + H+ → CO2 + 2-Hydroxyethyl-ThPP  (cytosol)

4. pyruvate:ferredoxin 2-oxidoreductase (CoA-acetylating), EC 1.2.7.1
   CoA + Pyruvate + 2 Oxidizedferredoxin → CO2 + Acetyl-CoA + 2 H+ + 2 Reducedferredoxin  (cytosol)

5. D-Glyceraldehyde-3-phosphate ketol-isomerase, EC 5.3.1.1
   Glyceraldehyde3-phosphate ⇌ Glycerone-phosphate  (cytosol)

6. D-Glyceraldehyde-3-phosphate:NAD+ oxidoreductase(phosphorylating), EC 1.2.1.12, 1.2.1.13, 1.2.1.59
   NAD + Phosphate + Glyceraldehyde3-phosphate ⇌ NADH + 1,3-Bisphospho-D-glycerate  (cytosol)

7. 2-Phospho-D-glycerate 2,3-phosphomutase, EC 5.4.2.1, 5.4.2.4
   2-Phospho-D-glycerate ⇌ 3-Phosphoglycerate  (cytosol)

8. ATP:D-glucose 6-phosphotransferase, EC 2.7.1.1, 2.7.1.2
   ATP + beta-D-Glucose → ADP + beta-D-Glucose 6-phosphate  (cytosol)

9. alpha-D-Glucose 6-phosphate ketol-isomerase, EC 5.1.3.15, 5.3.1.9
   D-glucose-6-phosphate ⇌ beta-D-Glucose 6-phosphate  (cytosol)

10. beta-D-Glucose 6-phosphate ketol-isomerase, EC 5.3.1.9
   beta-D-Glucose 6-phosphate ⇌ D-fructose-6-phosphate  (cytosol)

Subsystem: Glycolysis / Gluconeogenesis